Pathway: O-Antigen nucleotide sugar biosynthesis - Ursus arctos (brown bear)
KEGG pathway uah00541
Organism: Ursus arctos (brown bear) (Eukaryotes > Animals > Mammals > Carnivora)
Genes are placed on KEGG's reference pathway by orthology. The organism may not use every step.
Class: Metabolism > Glycan biosynthesis and metabolism

## CMP-Neu5Ac/Neu5Gc biosynthesis, animals, UDP-GlcNAc => CMP-Neu5Ac => CMP-Neu5Gc (module M00955, complete in this genome)
1) UDP-N-acetyl-alpha-D-glucosamine => N-Acetyl-D-mannosamine. UDP-N-acetyl-alpha-D-glucosamine + H2O <=> N-Acetyl-D-mannosamine + UDP (R00414, EC 3.2.1.183). Catalysed by bifunctional UDP-N-acetylglucosamine 2-epimerase / N-acetylmannosamine kinase: GNE (113260452).
2) N-Acetyl-D-mannosamine => N-Acetyl-D-mannosamine 6-phosphate. ATP + N-Acetyl-D-mannosamine <=> ADP + N-Acetyl-D-mannosamine 6-phosphate (R02705, EC 2.7.1.60). Catalysed by bifunctional UDP-N-acetylglucosamine 2-epimerase / N-acetylmannosamine kinase: GNE.
3) N-Acetyl-D-mannosamine 6-phosphate <=> N-Acetylneuraminate 9-phosphate. N-Acetylneuraminate 9-phosphate + Orthophosphate <=> N-Acetyl-D-mannosamine 6-phosphate + Phosphoenolpyruvate + H2O (R04435, EC 2.5.1.56, 2.5.1.57). Catalysed by sialic acid synthase: NANS (113260417).
4) N-Acetylneuraminate 9-phosphate => N-Acetylneuraminate. N-Acetylneuraminate 9-phosphate + H2O <=> N-Acetylneuraminate + Orthophosphate (R01805, EC 3.1.3.29). Catalysed by N-acylneuraminate-9-phosphatase: NANP (113248364).
5) N-Acetylneuraminate <=> CMP-N-acetylneuraminate. CTP + N-Acetylneuraminate <=> Diphosphate + CMP-N-acetylneuraminate (R01117, EC 2.7.7.43). Catalysed by N-acylneuraminate/3-deoxy-D-glycero-D-galacto-nononate cytidylyltransferase: CMAS (113257802).
6) CMP-N-acetylneuraminate => CMP-N-glycoloylneuraminate. CMP-N-acetylneuraminate + 2 Ferrocytochrome b5 + Oxygen + 2 H+ <=> CMP-N-glycoloylneuraminate + 2 Ferricytochrome b5 + H2O (R01115, EC 1.14.18.2). Catalysed by CMP-N-acetylneuraminate monooxygenase: 113264322.

## GDP-L-Fuc biosynthesis, GDP-Man => GDP-L-Fuc (module M01016, complete in this genome)
1) GDP-mannose => GDP-4-dehydro-6-deoxy-D-mannose. GDP-mannose <=> GDP-4-dehydro-6-deoxy-D-mannose + H2O (R00888, EC 4.2.1.47). Catalysed by GDPmannose 4,6-dehydratase: GMDS (113264384).
2) GDP-4-dehydro-6-deoxy-D-mannose => GDP-L-fucose. GDP-L-fucose + NADP+ <=> GDP-4-dehydro-6-deoxy-D-mannose + NADPH + H+ (R05692, EC 1.1.1.271). Catalysed by GDP-L-fucose synthase: GFUS (113247666).

## Further reactions
UDP-glucose => UDP-glucuronate. UDP-glucose + H2O + 2 NAD+ <=> UDP-glucuronate + 2 NADH + 2 H+ (R00286, EC 1.1.1.22). Catalysed by UDPglucose 6-dehydrogenase: UGDH (113262425).
dTDP-glucose => dTDP-4-oxo-6-deoxy-D-glucose. dTDP-glucose <=> dTDP-4-oxo-6-deoxy-D-glucose + H2O (R06513, EC 4.2.1.46). Catalysed by dTDP-glucose 4,6-dehydratase: TGDS (113251466).
D-Mannose 6-phosphate => 3-Deoxy-D-glycero-D-galacto-non-2-ulopyranosonate 9-phosphate. Phosphoenolpyruvate + D-Mannose 6-phosphate + H2O <=> 3-Deoxy-D-glycero-D-galacto-non-2-ulopyranosonate 9-phosphate + Orthophosphate (R11439, EC 2.5.1.132). Catalysed by sialic acid synthase: NANS.
3-Deoxy-D-glycero-D-galacto-non-2-ulopyranosonate => CMP-3-deoxy-D-glycero-D-galacto-non-2-ulopyranosonate. CTP + 3-Deoxy-D-glycero-D-galacto-non-2-ulopyranosonate <=> Diphosphate + CMP-3-deoxy-D-glycero-D-galacto-non-2-ulopyranosonate (R11441, EC 2.7.7.92). Catalysed by N-acylneuraminate/3-deoxy-D-glycero-D-galacto-nononate cytidylyltransferase: CMAS.
D-Mannose 1-phosphate <=> GDP-mannose. GTP + D-Mannose 1-phosphate <=> Diphosphate + GDP-mannose (R00885, EC 2.7.7.13). Catalysed by mannose-1-phosphate guanylyltransferase: GMPPA (113250424), GMPPB (113256885).
Ferrocytochrome b5 + N-Acetylneuraminate => Ferricytochrome b5 + N-Glycoloyl-neuraminate. N-Acetylneuraminate + 2 Ferrocytochrome b5 + Oxygen + 2 H+ <=> N-Glycoloyl-neuraminate + 2 Ferricytochrome b5 + H2O (R01803, EC 1.14.18.2). Catalysed by CMP-N-acetylneuraminate monooxygenase: 113264322.
N-Glycoloyl-neuraminate <=> CMP-N-glycoloylneuraminate. CTP + N-Glycoloyl-neuraminate <=> Diphosphate + CMP-N-glycoloylneuraminate (R04215, EC 2.7.7.43). Catalysed by N-acylneuraminate/3-deoxy-D-glycero-D-galacto-nononate cytidylyltransferase: CMAS.
Ferricytochrome b5 => Ferrocytochrome b5. NADH + 2 Ferricytochrome b5 <=> NAD+ + 2 Ferrocytochrome b5 + H+ (R00100, EC 1.6.2.2). Catalysed by cytochrome-b5 reductase: 113241692, 113242529, 113245876, CYB5R5 (113254636), 113261057.
N-Acetylneuraminate => N-Acetyl-D-mannosamine. N-Acetylneuraminate <=> N-Acetyl-D-mannosamine + Pyruvate (R01811, EC 4.1.3.3). Catalysed by N-acetylneuraminate lyase: NPL (113262728).
D-Glucose 1-phosphate <=> UDP-glucose. UTP + D-Glucose 1-phosphate <=> Diphosphate + UDP-glucose (R00289, EC 2.7.7.9). Catalysed by UTP--glucose-1-phosphate uridylyltransferase: UGP2 (113245016).
N-Acetyl-alpha-D-glucosamine 1-phosphate => UDP-N-acetyl-alpha-D-glucosamine. UTP + N-Acetyl-alpha-D-glucosamine 1-phosphate <=> Diphosphate + UDP-N-acetyl-alpha-D-glucosamine (R00416, EC 2.7.7.23). Catalysed by UDP-N-acetylglucosamine/UDP-N-acetylgalactosamine diphosphorylase: UAP1L1 (113248657), UAP1 (113268674).

## Modules complete in this genome
CMP-Neu5Ac/Neu5Gc biosynthesis, animals, UDP-GlcNAc => CMP-Neu5Ac => CMP-Neu5Gc (M00955)
GDP-L-Fuc biosynthesis, GDP-Man => GDP-L-Fuc (M01016)
